A KEGG organism pathway
Organism: Streptomyces albireticuli (Prokaryotes > Bacteria > Actinomycetota > Streptomyces)
Projected from a reference pathway through KEGG orthologs, so not all of it need apply to this organism.

Genes
- vanX (SMD11_5696): D-alanyl-D-alanine dipeptidase [K08641; EC 3.4.13.22]
- SMD11_6976: hypothetical protein [K08641; EC 3.4.13.22]
- ddl (SMD11_0261): D-alanine--D-alanine ligase [K01921; EC 6.3.2.4]
- ddl (SMD11_1999): D-alanine--D-alanine ligase [K01921; EC 6.3.2.4]
- alr (SMD11_3885): alanine racemase [K01775; EC 5.1.1.1]
- murF (SMD11_4966): UDP-N-acetylmuramoyl-tripeptide--D-alanyl-D-alanine ligase [K01929; EC 6.3.2.10]
- mraY (SMD11_4967): phospho-N-acetylmuramoyl-pentapeptide-transferase [K01000; EC 2.7.8.13]
- murG (SMD11_3629): undecaprenyldiphospho-muramoylpentapeptide beta-N-acetylglucosaminyltransferase [K02563; EC 2.4.1.227]
- murG (SMD11_4970): UDP-diphospho-muramoylpentapeptide beta-N-acetylglucosaminyltransferase [K02563; EC 2.4.1.227]
- SMD11_4827: membrane protein [K18353]

This pathway is Vancomycin resistance - Streptomyces albireticuli.
KEGG pathway salj01502
Class: Human Diseases > Drug resistance: antimicrobial

Vancomycin (VCM) is a glycopeptide antibiotic agent that inhibits the synthesis of peptidolgycan in the production of bacterial cell walls. It is active in most Gram-positive bacteria and acts by binding to the D-Ala-D-Ala C-terminus of pentapeptide, thus blocking the addition of subunits to the peptidoglycan backbone. The resistance to VCM was first described among enterococci in the late 1980s in Europe. Subsequently, vancomycin-resistant enteococci (VRE) have been observed in many countries. The genes encoding resistance are carried on plasmids that can tranfer themselves from cell to cell and on tranponsons that can jump from plamids to the chromosome. Up to now, at least six resistance operon types are characterized, namely VanA, VanB, VanC, VanD, VanE and VanG. The VanA and VanB operons are detected on plasmids or in the chromosome, whereas the rest are found in the chromosome. In addition, Streptomyces, which is non-pathogenic, non-glycopeptide-producing actinomycete, also shows high-level resistance to VCM. In Streptomyces, novel genes (vanK and vanJ) are characterized with no counterparts found in the resistance clusters of pathogenic bacteria. The expression of vancomycin resistance pathway is induced by the VanS-VanR two component system, and D-Ala-D-Lac or D-Ala-D-Ser dipsipeptides are formed in place of D-Ala-D-Ala dipeptide. Thus, VCM cannot bind to pentadepsipeptide[D-Lac] or pentadepsipeptide[D-Ser]. The D-Ala-D-Lac variation shows high levels of resistance to VCM, especially in VanA type, wheras the D-Ala-D-Ser variation shows low levels of resistance. The modified pepidoglycan can interact with cross-linking enzymes (PBPs), thus cell wall is successfully formed.
